L-arginine biosynthesis in Sphingobium fontiphilum

Class: Amino-acid biosynthesis. Proteins placed by automatic annotation (unreviewed entries).

Sub-pathway: N(2)-acetyl-L-ornithine from L-glutamate
Step 1 of 4: amino-acid N-acetyltransferase (EC 2.3.1.1); glutamate N-acetyltransferase (EC 2.3.1.35). Genes: argJ (GGR44_000275, A0A7W6GP43)
  L-glutamate + acetyl-CoA = N-acetyl-L-glutamate + CoA + H(+) [RHEA:24292]
  N(2)-acetyl-L-ornithine + L-glutamate = N-acetyl-L-glutamate + L-ornithine [RHEA:15349]
Step 2 of 4: acetylglutamate kinase (EC 2.7.2.8). Genes: argB (GGR44_000657, A0A7W6DGS6)
  N-acetyl-L-glutamate + ATP = N-acetyl-L-glutamyl 5-phosphate + ADP [RHEA:14629]
Step 3 of 4: N-acetyl-gamma-glutamyl-phosphate reductase (EC 1.2.1.38). Genes: argC (GGR44_000104, A0A7W6DII1)
  N-acetyl-L-glutamate 5-semialdehyde + phosphate + NADP(+) = N-acetyl-L-glutamyl 5-phosphate + NADPH + H(+) [RHEA:21588]
Step 4 of 4: acetylornithine transaminase (EC 2.6.1.11). Genes: argD (GGR44_002116, A0A7W6DM84)
  N(2)-acetyl-L-ornithine + 2-oxoglutarate = N-acetyl-L-glutamate 5-semialdehyde + L-glutamate [RHEA:18049]

Sub-pathway: carbamoyl phosphate from bicarbonate
Step 1 of 1: carbamoyl-phosphate synthase (glutamine-hydrolyzing) (EC 6.3.5.5). Genes: carA (GGR44_000623, A0A7W6DE20)
  hydrogencarbonate + L-glutamine + 2 ATP + H2O = carbamoyl phosphate + L-glutamate + 2 ADP + phosphate + 2 H(+) [RHEA:18633]
  L-glutamine + H2O = L-glutamate + NH4(+) [RHEA:15889]
Step 1 of 1: carbamoyl-phosphate synthase (glutamine-hydrolyzing) (EC 6.3.5.5); carbamoyl-phosphate synthase (ammonia) (EC 6.3.4.16). Genes: carB (GGR44_000615, A0A7W6DL10)
  hydrogencarbonate + L-glutamine + 2 ATP + H2O = carbamoyl phosphate + L-glutamate + 2 ADP + phosphate + 2 H(+) [RHEA:18633]
  hydrogencarbonate + NH4(+) + 2 ATP = carbamoyl phosphate + 2 ADP + phosphate + 2 H(+) [RHEA:18029]

Sub-pathway: L-arginine from L-ornithine and carbamoyl phosphate
Step 2 of 3: argininosuccinate synthase (EC 6.3.4.5). Genes: argG (GGR44_002548, A0A7W6DH04)
  L-citrulline + L-aspartate + ATP = 2-(N(omega)-L-arginino)succinate + AMP + diphosphate + H(+) [RHEA:10932]
Step 3 of 3: argininosuccinate lyase (EC 4.3.2.1). Genes: argH (GGR44_002600, A0A7W6DLN3)
  2-(N(omega)-L-arginino)succinate = fumarate + L-arginine [RHEA:24020]
